A KEGG organism pathway
Organism: Kyrpidia spormannii (Prokaryotes > Bacteria > Bacilli > Kyrpidia)
Genes are placed on KEGG's reference pathway by orthology. The organism may not use every step.

Interactions and regulation (reference wiring, genes placed by orthology)
Key: -> activation, -| inhibition, => induced expression, =| repressed expression, --- binding, -+- dissociation, ..> indirect effect, -/- lost interaction, ... state change.
beta-Lactam antibiotics -| CVV65_07445 [pbp2A]; mrdA; the complex of CVV65_15655 [acrB]/CVV65_15805 [acrB] + CVV65_14065 [acrA] group (CVV65_14065 [acrA], CVV65_15660 [acrA], CVV65_15670 [acrA], CVV65_15810 [acrA])
beta-Lactam antibiotics -> CVV65_12100 [oppA] (indirect effect)

Genes
CVV65_12100: peptide ABC transporter substrate-binding protein [K15580]
CVV65_14065: efflux RND transporter periplasmic adaptor subunit [K03585]
CVV65_15660: hypothetical protein [K03585]
CVV65_15670: efflux RND transporter periplasmic adaptor subunit [K03585]
CVV65_15810: efflux RND transporter periplasmic adaptor subunit [K03585]
CVV65_15655: multidrug ABC transporter [K18138]
CVV65_15805: multidrug transporter AcrB [K18138]
CVV65_07445: hypothetical protein [K12555; EC 2.4.99.28, 3.4.16.4]
mrdA (CVV65_09105): penicillin-binding protein 2 [K05515; EC 3.4.16.4]

Name of this pathway: beta-Lactam resistance - Kyrpidia spormannii
KEGG pathway kyr01501
Class: Human Diseases > Drug resistance: antimicrobial
